# Coenzyme metabolism > NAD/NADP biosynthesis > Preiss-Handler salvage pathway

Organism: Zea mays
Source: MapMan bin assignment (PLAZA 5.0)

Coenzyme metabolism > NAD/NADP biosynthesis > Preiss-Handler salvage pathway > nicotinamidase (NIC) (3):
LOC100192753, LOC107228385, LOC103653736

Coenzyme metabolism > NAD/NADP biosynthesis > Preiss-Handler salvage pathway > nicotinate phosphoribosyltransferase (NAPRT) (3):
- LOC100274271 (uncharacterized LOC100274271)
- Zm00001eb082870
- LOC100286133 (uncharacterized LOC100286133)

Identifier: 7.9.2
Parent bin: Coenzyme metabolism > NAD/NADP biosynthesis
Child terms with annotated genes: Coenzyme metabolism > NAD/NADP biosynthesis > Preiss-Handler salvage pathway > nicotinamidase (NIC) (3); Coenzyme metabolism > NAD/NADP biosynthesis > Preiss-Handler salvage pathway > nicotinate phosphoribosyltransferase (NAPRT) (3)
